One subsystem of EMBL GEMs Rhodococcus kunmingensis DSM 45001, a genome-scale metabolic model of Rhodococcus kunmingensis DSM 45001: 11 reactions and 13 genes.
The model file names no subsystems; reactions are grouped by the subsystem or pathway that their identifiers have in BiGG, VMH, KEGG or MetaCyc, so a group may be only a fragment of its pathway.

1. D-serine dehydrogenase
   NADP+ + D-Serine <-> 2-Aminomalonate semialdehyde + H+ + NADPH  (cytosol)
   Genes: WP_068276451.1

2. L-serine dehydrogenase, EC 1.1.1.276
   NADP+ + L-Serine <-> 2-Aminomalonate semialdehyde + H+ + NADPH  (cytosol)
   Genes: WP_068276451.1

3. Glycerate kinase, EC 2.7.1.31
   ATP + (R)-Glycerate -> D-Glycerate 2-phosphate + ADP + H+  (cytosol)
   Genes: WP_068274702.1

4. Phosphoglycerate dehydrogenase, EC 1.1.1.95
   3-Phospho-D-glycerate + NAD+ -> 3-Phosphohydroxypyruvate + H+ + NADH  (cytosol)
   Genes: WP_068273501.1

5. Phosphoserine transaminase, EC 2.6.1.52
   3-Phosphohydroxypyruvate + L-Glutamate -> 2-Oxoglutarate + O-Phospho-L-serine  (cytosol)
   Genes: WP_068277560.1

6. Phosphoserine phosphatase (L-serine), EC 3.1.3.3
   H2O + O-Phospho-L-serine -> Phosphate + L-Serine  (cytosol)
   Genes: WP_068276528.1 or WP_084436705.1

7. Glycine hydroxymethyltransferase, reversible, EC 2.1.2.1
   L-Serine + 5,6,7,8-Tetrahydrofolate <-> Glycine + H2O + 5,10-Methylenetetrahydrofolate  (cytosol)
   Genes: WP_068270045.1 or WP_068280797.1

8. Glycine C-acetyltransferase, EC 2.3.1.37
   Acetyl-CoA + Glycine <-> L-2-Amino-3-oxobutanoate + CoA  (cytosol)

9. L-serine deaminase, EC 4.3.1.19
   L-Serine -> Ammonium + Pyruvate  (cytosol)
   Genes: WP_068279678.1

10. Sarcosine oxidase, EC 1.5.3.1
   H2O + O2 + Sarcosine -> Formaldehyde + Glycine + Hydrogen peroxide  (cytosol)
   Genes: WP_068270044.1 and WP_068272491.1 and WP_068272493.1 and WP_084436029.1

11. D-serine deaminase, EC 4.3.1.18
   D-Serine -> Ammonium + Pyruvate  (cytosol)
   Genes: WP_068279678.1

Subsystem: Glycine and Serine Metabolism